Organism: Callithrix jacchus

Receptors in cell-cell communication lists:
1. CALCRL: listed by ConnectomeDB2025; inferred from the human pair; PMID 14615490
2. RAMP1: listed by ConnectomeDB2025; inferred from the human pair; PMID 30139742
3. RAMP2: listed by ConnectomeDB2025; inferred from the human pair; PMID 30139742
4. RAMP3: listed by ConnectomeDB2025; inferred from the human pair; PMID 30139742

Ligand: ADM2